L-methionine biosynthesis via salvage pathway in Peptidiphaga gingivicola

Class: Amino-acid biosynthesis. Proteins placed by automatic annotation (unreviewed entries).

Other members. Genes: A4H34_02270 (A0A179B3R6)
